Organism: Sus scrofa

Receptors in cell-cell communication lists:
ITGA3: listed by ConnectomeDB2025; inferred from the human pair; PMID 16413178, 16571677, 23236172
ITGA6: listed by ConnectomeDB2025; inferred from the human pair; PMID 12123670, 16413178
ITGB1 (Integrin beta-1): listed by ConnectomeDB2025; inferred from the human pair; PMID 12123670, 16413178, 2032285
ITGB4: listed by ConnectomeDB2025; inferred from the human pair; PMID 16413178, 16571677
SDC2: listed by ConnectomeDB2025; inferred from the human pair; PMID 11373281
SDC4 (Syndecan-4): listed by ConnectomeDB2025; inferred from the human pair; PMID 11373281

Ligand: LAMA3